Organism: Quiscalus mexicanus. Proteins placed by automatic annotation (unreviewed entries).

Sub-pathway: acetoacetate and fumarate from L-phenylalanine
Step 2 of 6: tyrosine transaminase (EC 2.6.1.5); aromatic-amino-acid transaminase (EC 2.6.1.57). Genes: Tat (QUIMEX_R05987, A0A7L2F6U5)
  L-tyrosine + 2-oxoglutarate = 3-(4-hydroxyphenyl)pyruvate + L-glutamate [RHEA:15093]
Step 4 of 6: homogentisate 1,2-dioxygenase (EC 1.13.11.5). Genes: Hgd (QUIMEX_R09398, A0A7L2FUL7)
  homogentisate + O2 = 4-maleylacetoacetate + H(+) [RHEA:15449]
Step 5 of 6: maleylacetoacetate isomerase (EC 5.2.1.2); glutathione transferase (EC 2.5.1.18). Genes: Gstz1 (QUIMEX_R11616, A0A7L2FEY3)
  4-maleylacetoacetate = 4-fumarylacetoacetate [RHEA:14817]
  RX + glutathione = an S-substituted glutathione + a halide anion + H(+) [RHEA:16437]
Step 6 of 6: fumarylacetoacetase (EC 3.7.1.2). Genes: Fah (QUIMEX_R06207, A0A7L2F8P7)
  4-fumarylacetoacetate + H2O = acetoacetate + fumarate + H(+) [RHEA:10244]

Pathway: L-phenylalanine degradation (amino-acid degradation) in Quiscalus mexicanus.
